A KEGG organism pathway
Organism: Eptesicus fuscus (big brown bat) (Eukaryotes > Animals > Mammals > Chiroptera)
Genes are placed on KEGG's reference pathway by orthology. The organism may not use every step.

Reaction sequence 1
(1) beta-D-Glucose 6-phosphate => D-Glucono-1,5-lactone 6-phosphate. beta-D-Glucose 6-phosphate + NADP+ <=> D-Glucono-1,5-lactone 6-phosphate + NADPH + H+ (R02736, EC 1.1.1.363, 1.1.1.49). Catalysed by glucose-6-phosphate 1-dehydrogenase: G6PD (103302237); hexose-6-phosphate dehydrogenase: H6PD (103295302). Alternatively: beta-D-Glucose 6-phosphate + NAD+ <=> D-Glucono-1,5-lactone 6-phosphate + NADH + H+ (R10907, EC 1.1.1.363). Catalysed by glucose-6-phosphate 1-dehydrogenase: G6PD.
(2) D-Glucono-1,5-lactone 6-phosphate => 6-Phospho-D-gluconate. D-Glucono-1,5-lactone 6-phosphate + H2O <=> 6-Phospho-D-gluconate (R02035, EC 3.1.1.31). Catalysed by 6-phosphogluconolactonase: PGLS (103299561); hexose-6-phosphate dehydrogenase: H6PD.
(3) 6-Phospho-D-gluconate => D-Ribulose 5-phosphate. 6-Phospho-D-gluconate + NADP+ <=> D-Ribulose 5-phosphate + CO2 + NADPH + H+ (R01528, EC 1.1.1.44). Catalysed by 6-phosphogluconate dehydrogenase: PGD (103295313). Alternatively: 6-Phospho-D-gluconate + NAD+ <=> D-Ribulose 5-phosphate + CO2 + NADH + H+ (R10221, EC 1.1.1.343). Catalysed by 6-phosphogluconate dehydrogenase: PGD.
(4) D-Ribulose 5-phosphate <=> D-Xylulose 5-phosphate (R01529, EC 5.1.3.1). Catalysed by ribulose-phosphate 3-epimerase: RPE (103289349).
(5) From the product of step 3: D-Ribulose 5-phosphate <=> D-Ribose 5-phosphate. D-Ribose 5-phosphate <=> D-Ribulose 5-phosphate (R01056, EC 5.3.1.6). Catalysed by ribose 5-phosphate isomerase A: RPIA (103297410).
(6) D-Ribose 5-phosphate + D-Xylulose 5-phosphate <=> Sedoheptulose 7-phosphate + D-Glyceraldehyde 3-phosphate. Sedoheptulose 7-phosphate + D-Glyceraldehyde 3-phosphate <=> D-Ribose 5-phosphate + D-Xylulose 5-phosphate (R01641, EC 2.2.1.1). Catalysed by transketolase: TKT (103290421), TKTL2 (103290743), TKTL1 (103302251).
(7) Sedoheptulose 7-phosphate + D-Glyceraldehyde 3-phosphate <=> D-Erythrose 4-phosphate + D-Fructose 6-phosphate (R08575, EC 2.2.1.2). Catalysed by transaldolase: TALDO1 (103302572).
(8) D-Erythrose 4-phosphate + D-Xylulose 5-phosphate <=> D-Fructose 6-phosphate + D-Glyceraldehyde 3-phosphate. D-Fructose 6-phosphate + D-Glyceraldehyde 3-phosphate <=> D-Erythrose 4-phosphate + D-Xylulose 5-phosphate (R01067, EC 2.2.1.1). Catalysed by transketolase: TKT, TKTL2, TKTL1.
(9) D-Fructose 6-phosphate <=> alpha-D-Glucose 6-phosphate. alpha-D-Glucose 6-phosphate <=> D-Fructose 6-phosphate (R13199, EC 5.3.1.9). Catalysed by glucose-6-phosphate isomerase: GPI (103284485).
(10) alpha-D-Glucose 6-phosphate <=> beta-D-Glucose 6-phosphate (R02739, EC 5.3.1.9). Catalysed by glucose-6-phosphate isomerase: GPI.

Further reactions
D-Fructose 6-phosphate => D-Fructose 1,6-bisphosphate. ATP + D-Fructose 6-phosphate <=> ADP + D-Fructose 1,6-bisphosphate (R00756, EC 2.7.1.11). Catalysed by 6-phosphofructokinase 1: PFKM (103285238), PFKL (103289780), PFKP (103300829).
D-Fructose 1,6-bisphosphate <=> D-Glyceraldehyde 3-phosphate. D-Fructose 1,6-bisphosphate <=> Glycerone phosphate + D-Glyceraldehyde 3-phosphate (R01068, EC 4.1.2.13). Catalysed by fructose-bisphosphate aldolase, class I: ALDOB (103286382), ALDOC (103291714), ALDOA (103296278).
D-Ribose 5-phosphate <=> 5-Phospho-alpha-D-ribose 1-diphosphate. ATP + D-Ribose 5-phosphate <=> AMP + 5-Phospho-alpha-D-ribose 1-diphosphate (R01049, EC 2.7.6.1). Catalysed by ribose-phosphate pyrophosphokinase: 103296474, 103299227, PRPS1 (103299468), PRPS2 (103299729).
D-Fructose 1,6-bisphosphate => D-Fructose 6-phosphate. D-Fructose 1,6-bisphosphate + H2O <=> D-Fructose 6-phosphate + Orthophosphate (R00762, EC 3.1.3.11). Catalysed by fructose-1,6-bisphosphatase I: FBP2 (103297883), FBP1 (103297911).
alpha-D-Glucose 6-phosphate <=> beta-D-Fructose 6-phosphate (R02740, EC 5.3.1.9). Catalysed by glucose-6-phosphate isomerase: GPI.
D-Gluconic acid => 6-Phospho-D-gluconate. ATP + D-Gluconic acid <=> ADP + 6-Phospho-D-gluconate (R01737, EC 2.7.1.12). Catalysed by gluconokinase: IDNK (103286507).
D-Glycerate => 2-Phospho-D-glycerate. D-Glycerate + ATP <=> 2-Phospho-D-glycerate + ADP (R08572, EC 2.7.1.165). Catalysed by glycerate 2-kinase: GLYCTK (103299422).
D-Glucono-1,5-lactone => D-Gluconic acid. D-Glucono-1,5-lactone + H2O <=> D-Gluconic acid (R01519, EC 3.1.1.17). Catalysed by gluconolactonase: RGN (103296411).
D-Ribose <=> D-Ribose 5-phosphate. ATP + D-Ribose <=> ADP + D-Ribose 5-phosphate (R01051, EC 2.7.1.15). Catalysed by ribokinase: RBKS (103305502).
alpha-D-Ribose 1-phosphate <=> D-Ribose 5-phosphate (R01057, EC 5.4.2.2, 5.4.2.7). Catalysed by phosphoglucomutase: PGM1 (103284087); phosphoglucomutase / phosphopentomutase: PGM2 (103285023).
Sedoheptulose => Sedoheptulose 7-phosphate. ATP + Sedoheptulose <=> ADP + Sedoheptulose 7-phosphate (R01844, EC 2.7.1.14). Catalysed by sedoheptulokinase: SHPK (103299899).
2-Deoxy-D-ribose 1-phosphate <=> 2-Deoxy-D-ribose 5-phosphate (R02749, EC 5.4.2.7). Catalysed by phosphoglucomutase / phosphopentomutase: PGM2.
2-Deoxy-D-ribose 5-phosphate <=> D-Glyceraldehyde 3-phosphate. 2-Deoxy-D-ribose 5-phosphate <=> D-Glyceraldehyde 3-phosphate + Acetaldehyde (R01066, EC 4.1.2.4). Catalysed by deoxyribose-phosphate aldolase: DERA (103285451).
Deoxyribose <=> 2-Deoxy-D-ribose 5-phosphate. 2-Deoxy-D-ribose 5-phosphate + ADP <=> Deoxyribose + ATP (R02750, EC 2.7.1.15). Catalysed by ribokinase: RBKS.

Name of this pathway: Pentose phosphate pathway - Eptesicus fuscus (big brown bat)
KEGG pathway efus00030
Class: Metabolism > Carbohydrate metabolism

Modules complete in this genome
Pentose phosphate pathway (Pentose phosphate cycle) (M00004)
PRPP biosynthesis, ribose-5P => PRPP (M00005)
Pentose phosphate pathway, oxidative phase, glucose-6P => ribulose-5P (M00006)
Pentose phosphate pathway, non-oxidative phase, fructose-6P => ribose-5P (M00007)
